Cofactor biosyntheses

Organism: Triticum urartu
Source: Plant Reactome R-TUR-2867929

Inferred computationally, by protein orthology, from the curated rice pathway; names of forms and residue numbers follow that pathway's proteins.

Part of: Metabolism and regulation
Sub-pathways:
- Ascorbate biosynthesis
- Biotin biosynthesis II
- Chlorophyll a biosynthesis I
- Chlorophyll a biosynthesis II
- Chlorophyll cycle
- Flavin biosynthesis
- Folate polyglutamylation I
- Folate polyglutamylation II
- Gamma-glutamyl cycle
- Glutathione biosynthesis
- Glutathione redox reactions I
- Glutathione redox reactions II
- Methylerythritol phosphate pathway
- NAD biosynthesis I (from aspartate)
- Pantothenate and coenzyme A biosynthesis III
- Pantothenate biosynthesis I
- Pantothenate biosynthesis II
- Pantothenate biosynthesis III
- Phylloquinone biosynthesis
- Pyridoxal 5'-phosphate biosynthesis
- Pyridoxal 5'-phosphate salvage pathway
- Pyridoxamine anabolism
- Tetrahydrofolate biosynthesis I
- Tetrahydrofolate biosynthesis II
- Tetrapyrrole biosynthesis I
- Thiamine biosynthesis
- Vitamin E biosynthesis

Genes (sub-pathways included) (88): AO, BIO1, BIO2, DELTA-OAT, ECHID, FMN/FHY, G4, GLDH, GPX6, GSH1, HDR, HEMC, HEMD, ISPF, LOC125506465, LOC125508277, LOC125508479, LOC125508958, LOC125509126, LOC125509168, LOC125509188, LOC125509888, LOC125511460, LOC125511486, LOC125511504, LOC125512854, LOC125513208, LOC125513261, LOC125513975, LOC125514295, LOC125514635, LOC125515398, LOC125516151, LOC125517667, LOC125518296, LOC125519919, LOC125520160, LOC125520233, LOC125520792, LOC125521511, LOC125522297, LOC125522743, LOC125523710, LOC125524873, LOC125527543, LOC125528366, LOC125529293, LOC125530584, LOC125533880, LOC125536221, LOC125536453, LOC125539150, LOC125539362, LOC125540101, LOC125542668, LOC125544371, LOC125544487, LOC125545057, LOC125545275, LOC125545565, LOC125545837, LOC125553863, MURE, OXP1, PANC, PANK2, PDS1, PGI1, PMM, QPT, SOS4, TH1, TuG1812G0100004573.01, TuG1812G0300000036.01, TuG1812G0300000455.01, TuG1812G0300005611.01, TuG1812G0400002067.01, TuG1812G0500002271.01, TuG1812G0500005319.01, TuG1812G0500005448.01, TuG1812G0500005670.01, TuG1812G0600002650.01, TuG1812G0700004746.01, TuG1812S0001511600.01, TuG1812S0001554700.01, TuG1812S0001662200.01, TuG1812S0001901300.01, TuG1812S0003304300.01